Path2Models BMID000000140786: Thiamine metabolism
Organism: Burkholderia phytofirmans (strain DSM 17436 / PsJN)
11 reactions and 12 genes.
The model assigns no subsystems; reactions are grouped by the KEGG pathway of their KEGG reaction, so a group may be only a fragment of its pathway. Arrows are two-way because the pipeline did not curate directions.

reaction | equation | compartment | EC | gene rule | PMID
glycine oxidase | 2-iminoacetate <=> glycine | intracellular | 1.4.3.19 | Bphyt_3575 | -
L-cysteine:[ThiI] sulfurtransferase | L-cysteine zwitterion + [Enzyme]-cysteine <=> L-alanine zwitterion + [Enzyme]-S-sulfanylcysteine | intracellular | 2.8.1.7 | Bphyt_2579 | -
ATP:4-amino-2-methyl-5-phosphomethylpyrimidine phosphotransferase | 2-Methyl-4-amino-5-hydroxymethylpyrimidine diphosphate + ADP <=> ATP + 4-amino-2-methyl-5-phosphonatomethylpyrimidine(2-) | intracellular | 2.7.4.7 | Bphyt_0865 or Bphyt_2479 or MetaCyc_GJEX_2499_MONOMER | -
ATP:4-amino-5-hydroxymethyl-2-methylpyrimidine 5-phosphotransferase | H(+) + ADP + 4-amino-2-methyl-5-phosphonatomethylpyrimidine(2-) <=> ATP + 4-amino-5-hydroxymethyl-2-methylpyrimidine | intracellular | 2.7.1.49 | Bphyt_0865 or Bphyt_2479 or MetaCyc_GJEX_2499_MONOMER | -
R03472 | 4-amino-5-hydroxymethyl-2-methylpyrimidine <=> 5-amino-1-(5-phosphonato-D-ribosyl)imidazol-3-ium | intracellular | - | Bphyt_2670 | -
2-methyl-4-amino-5-hydroxymethylpyrimidine-diphosphate:4-methyl-5-(2-phosphoethyl)-thiazole 2-methyl-4-aminopyridine-5-methenyltransferase | H(+) + 2-Methyl-4-amino-5-hydroxymethylpyrimidine diphosphate + 4-methyl-5-(2-phosphonatooxyethyl)thiazole(2-) <=> diphosphate(3-) + thiamine(1+) monophosphate(2-) | intracellular | 2.5.1.3 | Bphyt_3572 or MetaCyc_GJEX_3625_MONOMER | -
ATP:thiamin-phosphate phosphotransferase | ATP + thiamine(1+) monophosphate(2-) <=> ADP + Thiamine diphosphate | intracellular | 2.7.4.16 | Bphyt_3400 or MetaCyc_GJEX_3446_MONOMER | -
Thiamin diphosphate phosphohydrolase | H2O + Thiamine diphosphate <=> H(+) + thiamine(1+) monophosphate(2-) + phosphate | intracellular | 3.6.1.15 | Bphyt_3400 | -
1-Deoxy-D-xylulose-5-phosphate pyruvate-lyase (carboxylating) | H(+) + pyruvate + D-glyceraldehyde 3-phosphate <=> CO(2) + 1-deoxy-D-xylulose 5-phosphate(2-) | intracellular | 2.2.1.7 | Bphyt_6781 or MetaCyc_GJEX_6858_MONOMER | -
ATP:4-methyl-5-(2-hydroxyethyl)-thiazole 2-phosphotransferase | H(+) + ADP + 4-methyl-5-(2-phosphonatooxyethyl)thiazole(2-) <=> ATP + 5-(2-hydroxyethyl)-4-methylthiazole | intracellular | 2.7.1.50 | - | -
2-(2-carboxy-4-methylthiazol-5-yl)ethyl phosphate isomerase | 2-(2-carboxy-4-methylthiazol-5-yl)ethyl phosphate <=> (R,Z)- 2-(2-carboxy-4-methylthiazol-5(2H)-ylidene)ethyl phosphate | intracellular | 5.3.99.10 | - | -

Genes: Bphyt_3400, MetaCyc_GJEX_3446_MONOMER, Bphyt_3575, Bphyt_2579, Bphyt_2670, Bphyt_0865, Bphyt_2479, MetaCyc_GJEX_2499_MONOMER, Bphyt_3572, MetaCyc_GJEX_3625_MONOMER, Bphyt_6781, MetaCyc_GJEX_6858_MONOMER